L-kynurenine degradation in Paracoccus haeundaensis

Class: Amino-acid degradation. Proteins placed by automatic annotation (unreviewed entries).

Sub-pathway: L-alanine and anthranilate from L-kynurenine
Step 1 of 1: kynureninase (EC 3.7.1.3). Genes: kynU (FHD67_03475, A0A5C4R9X5)
  3-hydroxy-L-kynurenine + H2O = 3-hydroxyanthranilate + L-alanine + H(+) [RHEA:25143]
  L-kynurenine + H2O = anthranilate + L-alanine + H(+) [RHEA:16813]
